Organism: Helianthus annuus
Source: MapMan bin assignment (PLAZA 5.0)

Genes assigned to this bin (21):
HanXRQChr04g0100091, HanXRQChr10g0283511, HanXRQChr03g0073741, HanXRQChr13g0413461, HanXRQChr11g0326791, HanXRQChr08g0210321, HanXRQChr10g0277991, HanXRQChr10g0289231, HanXRQChr00c0339g0573791, HanXRQCPg0580001, HanXRQChr05g0151431, HanXRQChr02g0044931, HanXRQChr13g0413561, HanXRQChr00c0759g0577211, HanXRQChr00c0702g0576851, HanXRQChr04g0112031, HanXRQChr07g0200991, HanXRQChr07g0194941, HanXRQChr10g0284201, HanXRQChr01g0020391, HanXRQChr00c0345g0573921

MapMan bin: Photosynthesis > photophosphorylation > ATP synthase complex > peripheral CF1 subcomplex > subunit epsilon
Identifier: 1.1.9.2.5
Parent bin: Photosynthesis > photophosphorylation > ATP synthase complex > peripheral CF1 subcomplex
